Fatty acid beta-oxidation in Chryseobacterium ureilyticum

Class: Lipid metabolism. Proteins placed by automatic annotation (unreviewed entries).

Member: 3-hydroxyacyl-CoA dehydrogenase (EC 1.1.1.35). Genes: SAMN05421786_10873 (A0A1N7Q8Y1)
  a (3S)-3-hydroxyacyl-CoA + NAD(+) = a 3-oxoacyl-CoA + NADH + H(+) [RHEA:22432]
